Organism: Lonicera japonica
Source: MapMan bin assignment (PLAZA 5.0)

Genes assigned to this bin (2):
- Lj7C488G3
- Lj1A179T62

MapMan bin: External stimuli response > light > UV-A/blue light > phototropin-mediated photoperception > phototropin photoreceptor
Identifier: 26.1.2.2.1
Parent bin: External stimuli response > light > UV-A/blue light > phototropin-mediated photoperception
